EMBL GEMs Spirosoma aerolatum KACC 17939, a genome-scale metabolic model of Spirosoma aerolatum KACC 17939: subsystems with one or two reactions
The model file names no subsystems; reactions are grouped by the subsystem or pathway that their identifiers have in BiGG, VMH, KEGG or MetaCyc, so a group may be only a fragment of its pathway.

Ubiquinone and other terpenoid-quinone biosynthesis
- 2-Oxoglutarate + H+ + Isochorismate => 2-Succinyl-6-hydroxy-2,4-cyclohexadiene-1-carboxylate + CO2 + Pyruvate in the cytosol. 2 succinyl 6 hydroxy 2 4 cyclohexadiene 1 carboxylate synthase (EC 2.2.1.9, 2.5.1.64, 4.1.1.71), encoded by WP_080056527.1.

Benzoate degradation
- CoA + 3-Oxoadipyl-CoA => Acetyl-CoA + Succinyl-CoA in the cytosol. 3-oxoadipyl-CoA thiolase (EC 2.3.1.174), encoded by WP_080059509.1.

Urea cycle and metabolism of amino groups
- 4-Aminobutanal + H2O + NADP+ => 4-Aminobutanoate + 2 H+ + NADPH in the cytosol. 4-Aminobutyraldehyde:NAD+ oxidoreductase (EC 1.2.1.3), encoded by WP_080054309.1.

Nucleotides
- DAMP + DATP <=> 2 DADP in the cytosol. Adenylate kinase (d form), encoded by WP_080053830.1.
- ATP + H+ + Sulfate => Adenosine 5'-phosphosulfate + Diphosphate in the cytosol. Sulfate adenylyltransferase (EC 2.7.7.4), encoded by WP_080056804.1 and WP_080059965.1.

Transport of unknown mechanism
- Acetamide [extracellular space] <=> Acetamide [cytosol]. Acetamide transport, extracellular, no gene assigned.

IMP Biosynthesis
- 5-amino-1-(5-phospho-D-ribosyl)imidazole + CO2 <=> 5-amino-1-(5-phospho-D-ribosyl)imidazole-4-carboxylate + H+ in the cytosol. Phosphoribosylaminoimidazole carboxylase (EC 4.1.1.21), encoded by WP_080054061.1 and WP_080056970.1.

Stickland Reaction
- 2-Oxoglutarate + D-Alanine <=> D-Glutamate + Pyruvate in the cytosol. D-alanine transaminase (EC 2.6.1.21), encoded by WP_080059655.1.

Glycerolipid metabolism
- D-Glyceraldehyde + H+ + NADPH => Glycerol + NADP+ in the cytosol. Alcohol dehydrogenase  glycerol  NADP (EC 1.1.1.72), encoded by WP_080054987.1 or WP_080059157.1.
- D-Glyceraldehyde + H2O + NAD+ => (R)-Glycerate + 2 H+ + NADH in the cytosol. D-Glyceraldehyde dehydrogenase (EC 1.2.1.3), encoded by WP_080054309.1 or WP_080054482.1 or WP_080056246.1.

Redox Metabolism
- Hydrogen peroxide + Methanol => Formaldehyde + 2 H2O in the cytosol. Peroxidase (multiple substrates) (EC 1.11.1.7), encoded by WP_080057994.1.
- Formaldehyde + H2O + NAD+ => Formate + 2 H+ + NADH in the cytosol. Aldehyde dehydrogenase  formaldehyde  NAD (EC 1.2.1.46), encoded by WP_080054482.1 or WP_080056246.1 or WP_080059866.1.

Starch metabolism
- 199 H2O + Amylose (n=300 repeat units, alpha-1,4-glc) => 100 D-Glucose + 100 Maltose in the extracellular space. Amylose hydrolysis by alpha-1,4-amylase, encoded by WP_080058638.1.

Phenylalanine, tyrosine and tryptophan biosynthesis
- Chorismate + Ammonium => Anthranilate + H+ + H2O + Pyruvate in the cytosol. Anthranilate synthase 2 (EC 4.1.3.27), encoded by WP_080053716.1 and WP_080059730.1.

Alternate Carbon and Nitrogen source, Amines and Polyamines Metabolism
- Betaine aldehyde + H2O + NADP+ => Glycine betaine + 2 H+ + NADPH in the cytosol. Betaine-aldehyde dehydrogenase (EC 1.2.1.8), no gene assigned.
- H2O + Choline sulfate => Choline + H+ + Sulfate in the cytosol. CHOLINE-SULFATASE-RXN (EC 3.1.6.6), encoded by WP_080054209.1.

Butanoate metabolism
- NAD+ + R R 2 3 Butanediol <=> H+ + NADH + R Acetoin in the cytosol. R R  butanediol dehydrogenase (EC 1.1.1.4), encoded by WP_080058376.1.
- CO2 + H2O <=> H+ + Bicarbonate in the cytosol. HCO3 equilibration reaction (EC 4.2.1.1), encoded by WP_080056102.1 or WP_080056675.1 (can also be spontaneous).

Transport, ABC system
- ATP [cytosol] + H2O [cytosol] + Choline sulfate [periplasm] => ADP [cytosol] + H+ [cytosol] + Phosphate [cytosol] + Choline sulfate [cytosol]. Choline sulfate ABC transporter, no gene assigned.

Folate biosynthesis
- Dihydroneopterin => Glycolaldehyde + 2 Amino 4 hydroxy 6 hydroxymethyl 7 8 dihydropteridine in the cytosol. Dihydroneopterin aldolase, encoded by WP_080054180.1.
- Chorismate + Ammonium => 4-amino-4-deoxychorismate + H2O in the cytosol. PABB (EC 2.6.1.85), encoded by WP_080058004.1.

UTP/CTP de novo Synthesis
- (S)-Dihydroorotate + Menaquinone 6 <=> Orotate + Menaquinol 6 in the cytosol. DHORD3 (EC 1.3.3.1), encoded by WP_080059189.1.

Terpenoid backbone biosynthesis
- H+ + 1-hydroxy-2-methyl-2-(E)-butenyl 4-diphosphate + NADPH => Dimethylallyl diphosphate + H2O + NADP+ in the cytosol. 1-hydroxy-2-methyl-2-(E)-butenyl 4-diphosphate reductase (dmpp) (EC 1.17.1.2), encoded by WP_080053918.1.
- H+ + 1-hydroxy-2-methyl-2-(E)-butenyl 4-diphosphate + NADPH => H2O + Isopentenyl diphosphate + NADP+ in the cytosol. 1-hydroxy-2-methyl-2-(E)-butenyl 4-diphosphate reductase (ipdp) (EC 1.17.1.2), encoded by WP_080053918.1.

Polyprenyl Metabolism
- Farnesyl diphosphate + 7 Isopentenyl diphosphate => 7 Diphosphate + All trans Decaprenyl diphosphate in the cytosol. Decaprenyl synthase (EC 2.5.1.91), encoded by WP_080058467.1.
- Isopentenyl diphosphate + All trans Decaprenyl diphosphate => Diphosphate + Undecaprenyl diphosphate in the cytosol. Undecaprenyl-diphosphate synthase, encoded by WP_080058467.1.

Phosphate and sulfur
- O2 + Flavin mononucleotide reduced + Hexanesulfonate => FMN + H+ + H2O + Sulfite + Hexanal in the cytosol. FMN dependent monooxygenase  hexanesulfonate, no gene assigned.
- O2 + Taurine + Flavin mononucleotide reduced => FMN + H+ + H2O + Sulfite + Aminoacetaldehyde in the cytosol. FMN dependent monooxygenase  taurine, no gene assigned.

Glycolysis
- FAD [cytosol] + D-Gluconate [periplasm] <=> FADH2 [cytosol] + 2-Dehydro-D-gluconate [periplasm]. GADktpp (EC 1.1.99.3), encoded by WP_080054319.1 and WP_080055152.1.

Putative Transporters
- D-Galactarate [extracellular space] + H+ [extracellular space] <=> D-Galactarate [cytosol] + H+ [cytosol]. D-galactarte transport via proton symport, reversible, encoded by WP_080056794.1.
- D-Glucarate [extracellular space] + H+ [extracellular space] <=> D-Glucarate [cytosol] + H+ [cytosol]. D-glucarate transport via proton symport, reversible, encoded by WP_080056794.1.

Galactose metabolism
- Alpha-D-Galactose 1-phosphate + H+ + UTP <=> Diphosphate + UDPgalactose in the cytosol. Galactose 1 phosphate uridylyltransferase (EC 2.7.7.64), no gene assigned.
- H2O + Raffinose => D-Galactose + Sucrose in the cytosol. Raffinose galactohydrolase (EC 3.2.1.22), encoded by WP_080054549.1.

One carbon pool by folate
- 5,6,7,8-Tetrahydrofolate + S Aminomethyldihydrolipoylprotein => 5,10-Methylenetetrahydrofolate + Ammonium + Dihydrolipolprotein in the cytosol. Glycine cleavage complex (EC 2.1.2.10), encoded by WP_080058661.1 or (WP_080058661.1 and WP_080059156.1).

Membrane Metabolism
- 5 L Glutamyl L alanine => L-Alanine + 5-Oxoproline in the cytosol. GGLUCT2, no gene assigned.

Glucan Metabolism
- 3 H2O + Beta-1,3/1,4-glucan (Barley, n=4, Glc beta1->3,4 Glc) => 4 D-Glucose in the cytosol. Glucan hydrolysis by beta-1,4- and beta-1,3 glucosidase, encoded by WP_080055015.1 or WP_080055249.1.
- 5 H2O + Beta-1,3/1,4-glucan (Barley, n=6, Glc beta1->3,4 Glc) => 6 D-Glucose in the cytosol. Glucan hydrolysis by beta-1,4- and beta-1,3 glucosidase, encoded by WP_080055015.1 or WP_080055249.1.

Glyoxylate Metabolism
- ATP + (R)-Glycerate => 3-Phospho-D-glycerate + ADP + H+ in the cytosol. Glycerate kinase (EC 2.7.1.31), encoded by WP_080055275.1.

Glycogen Metabolism
- 1124 H2O + Glycogen (n=1500 repeat units) (glc alpha 1,4/6 glc) => 750 D-Glucose + 375 Maltose in the extracellular space. Glycogen hydrolysis by samylases, encoded by WP_080058638.1.

Glutathione metabolism
- 2 Reduced glutathione + Hydrogen peroxide => Oxidized glutathione + 2 H2O in the cytosol. Glutathione peridoxase (EC 1.11.1.9), encoded by WP_080057972.1.
- ATP + 2 H2O + 5-Oxoproline => ADP + L-Glutamate + H+ + Phosphate in the cytosol. 5-Oxoproline amidohydrolase (ATP-hydrolysing) (ir) (EC 3.5.2.9), encoded by WP_080057403.1.

ICIT transport
- H+ [extracellular space] + Isocitrate [extracellular space] <=> H+ [cytosol] + Isocitrate [cytosol]. Isocitrate transport inout via proton symport, encoded by WP_080056469.1.

Fatty acid elongation
- Acetyl-CoA + 20 H+ + 7 Malonyl-CoA + 14 NADPH => 7 CO2 + 8 CoA + 6 H2O + Hexadecanoate (n-C16:0) + 14 NADP+ in the cytosol. B-ketoacyl synthetase (palmitate, n-C16:0) (EC 2.3.1.85), encoded by WP_080053781.1 and WP_080059064.1.

Respiratory chain
- D-Lactate + Menaquinone 6 => Pyruvate + Menaquinol 6 in the cytosol. LDH D1, encoded by WP_080053867.1.

Laminarine Metabolism
- 14 H2O + Laminarin (n=30 repeat units, beta -1,3 glc) => 15 Laminaribiose in the extracellular space. Laminarinase (extracellular), encoded by WP_080055249.1.

1 2 Propanediol Catabolism
- CoA + NAD+ + Propanal <=> H+ + NADH + Propanoyl-CoA in the cytosol. Methylmalonate-semialdehyde dehydrogenase (propanol) (EC 1.2.1.87), encoded by WP_080056553.1.

Inositol Metabolism
- CoA + Malonate semialdehyde + NAD+ => Acetyl-CoA + CO2 + NADH in the cytosol. Methylmalonate-semialdehyde dehydrogenase (malonic semialdehyde) (EC 1.2.1.27), encoded by WP_080056553.1.

Nicotinate and nicotinamide metabolism
- H+ + Nicotinate + 5-Phospho-alpha-D-ribose 1-diphosphate => Nicotinate D-ribonucleotide + Diphosphate in the cytosol. NAPRTase (EC 2.4.2.11), encoded by WP_080055602.1.

Other
- H+ + Ammonia <=> Ammonium in the cytosol. Ammomnium proton dissociation, spontaneous (no gene).

Biomass and maintenance functions
- ATP + H2O => ADP + H+ + Phosphate in the cytosol. Nucleoside-triphosphatase (ATP) (EC 3.6.4.9), encoded by WP_080056514.1 or WP_080057063.1 or WP_080059773.1.
- ATP + H2O => ADP + H+ + Phosphate in the cytosol. ATP maintenance requirement (EC 3.6.1.15, 3.6.1.3, 3.6.1.5), spontaneous (no gene).

Nitrite metabolism
- Nitrate + Reduced thioredoxin => H2O + Nitrite + Oxidized thioredoxin in the cytosol. NTRARz, encoded by WP_020598868.1.

Gluconeogenesis
- H+ + Pyruvate + Lipoamide => CO2 + S-Acetyldihydrolipoamide in the cytosol. Pyruvate dehydrogenase (lipoamide) (EC 1.2.4.1), encoded by WP_080054027.1.
- CoA + S-Acetyldihydrolipoamide <=> Acetyl-CoA + Dihydrolipoamide in the cytosol. Pyruvate dehydrogenase (dihydrolipoamide) reversible (EC 2.3.1.12), no gene assigned.

Respiration
- ATP + Diphosphate => ADP + Inorganic triphosphate in the cytosol. Polyphosphate kinase, encoded by WP_080057059.1 or WP_080059588.1.
- ATP + Phosphate => ADP + Diphosphate in the cytosol. Polyphosphate kinase, encoded by WP_080059588.1.

Vitamin B6 metabolism
- O2 + Pyridoxine => Hydrogen peroxide + Pyridoxal in the cytosol. Pyridoxine oxidase (EC 1.4.3.5), encoded by WP_080055666.1.

Pyridoxine Metabolism
- 2 Hydrogen peroxide + Pyridoxamine => 2 H2O + Ammonium + 0.5 O2 + Pyridoxal in the cytosol. Pyridoxal oxidase (EC 1.4.3.5), encoded by WP_080055666.1.

Raffinose Metabolism
- H2O + Raffinose => D-Fructose + Melibiose in the cytosol. Raffinose hydrolyzing enzyme (EC 3.2.1.26), encoded by WP_080054116.1.

Pentose and glucuronate interconversions
- H+ [extracellular space] + Ribitol [extracellular space] => H+ [cytosol] + Ribitol [cytosol]. Ribitol transport in via proton symporter, no gene assigned.
- NAD+ + Ribitol <=> H+ + NADH + D-Ribulose in the cytosol. Ribitol dehydrogenase (EC 1.1.1.56), encoded by WP_080057590.1.

Fructose and mannose metabolism
- NAD+ + D-Sorbitol => D-Fructose + H+ + NADH in the cytosol. D sorbitol dehydrogenase  D fructose producing (EC 1.1.1.15), encoded by WP_080055035.1 or WP_080058712.1.

Secondary transporters
- H+ [extracellular space] + D-Sorbitol [extracellular space] => H+ [cytosol] + D-Sorbitol [cytosol]. D sorbitol transport in via proton symport, no gene assigned.

Glycogen and sucrose metabolism
- D-Fructose 6-phosphate + UDPglucose => H+ + Sucrose 6-phosphate + UDP in the cytosol. Sucrose phosphate synthase (EC 2.4.1.14), encoded by WP_080055447.1.

Oxidoreduction of electron transfer metabolites
- H+ + NADPH + Succinyl-CoA <=> CoA + NADP+ + Succinic semialdehyde in the cytosol. Succinyl-coA reductase (NADPH) (EC 1.2.1.76), encoded by WP_080059781.1.

Cofactor and Prosthetic Group Metabolism
- Hydrogen peroxide + Reduced thioredoxin => 2 H2O + Oxidized thioredoxin in the cytosol. Hydrogen peroxide reductase (thioredoxin) (EC 1.11.1.16), encoded by (WP_020598868.1 and WP_080059291.1) or (WP_020598868.1 and WP_080059787.1) or (WP_080055172.1 and WP_080058115.1).

Glycine, serine, alanine, and threonine metabolism
- L-Allo-threonine => Acetaldehyde + Glycine in the cytosol. L-allo-Threonine Aldolase (EC 4.1.2.5), encoded by WP_080059067.1.
- L-Threonine => Acetaldehyde + Glycine in the cytosol. Threonine aldolase (EC 4.1.2.5), encoded by WP_080059067.1.

Thiamine metabolism
- H2O + Thiamin => 4-Amino-5-hydroxymethyl-2-methylpyrimidine + 4-Methyl-5-(2-hydroxyethyl)-thiazole + H+ in the cytosol. Thiaminase (EC 3.5.99.2), encoded by WP_080058523.1.

Tryptophan metabolism
- 2-Oxoglutarate + L-Tryptophan <=> L-Glutamate + Indolepyruvate in the cytosol. Tryptophan transaminase (EC 2.6.1.27), encoded by WP_080058093.1.

Aminosugar metabolism
- H2O + UDP-N-acetyl-D-glucosamine => N-Acetyl-D-mannosamine + H+ + UDP in the cytosol. UDP-N-acetyl-D-glucosamine 2-epimerase (Hydrolysis) (EC 5.1.3.7), encoded by WP_080055468.1.